Exopolysaccharide biosynthesis - Mannheimia glucosida
KEGG pathway mglu00543
Organism: Mannheimia glucosida (Prokaryotes > Bacteria > other Gammaproteobacteria > Mannheimia)
Genes are placed on KEGG's reference pathway by orthology. The organism may not use every step.
Only part of this genome's gene assignments is listed here.
Class: Metabolism > Glycan biosynthesis and metabolism

Genes
cysE (ACJ7Z2_00710): serine O-acetyltransferase [K00640; EC 2.3.1.30]
wecA (ACJ7Z2_01580): UDP-GlcNAc:undecaprenyl-phosphate/decaprenyl-phosphate GlcNAc-1-phosphate transferase [K02851; EC 2.7.8.33, 2.7.8.35]
